ORGLA01G0040900 targets (part 8 of 15)
Oryza glaberrima, PlantRegMap

Genes with the motif in their promoter, continued:
EPlOGLG00000023569, ORGLA04G0173400, ORGLA08G0087500, ORGLA01G0378900, ORGLA05G0136300, ORGLA07G0053800, ORGLA08G0057500, ORGLA01G0390400, ORGLA02G0191400, ORGLA11G0212000, ORGLA05G0091200, ORGLA08G0025800, ORGLA05G0146900, ORGLA05G0096600, ORGLA04G0151400, ORGLA06G0078300, ORGLA01G0403000, ORGLA12G0152300, ORGLA06G0109700, ORGLA04G0064500, ORGLA11G0053300, ORGLA01G0363900, ORGLA01G0205400, ORGLA04G0002000, ORGLA01G0261400,
ORGLA07G0016500, ORGLA01G0194200, ORGLA11G0101200, ORGLA04G0212900, ORGLA01G0278500, ORGLA04G0060200, ORGLA03G0001100, ORGLA05G0215400, ORGLA09G0157700, ORGLA01G0319600, EPlOGLG00000036975, ORGLA07G0212400, ORGLA05G0023200, ORGLA12G0019500, ORGLA03G0161200, ORGLA01G0179800, EPlOGLG00000038489, ORGLA07G0013300, ORGLA08G0006100, ORGLA06G0005500, ORGLA05G0174700, ORGLA11G0037100, ORGLA08G0146000, ORGLA03G0073800, ORGLA01G0292400,
TOP6A, ORGLA03G0235100, ORGLA10G0044200, EPlOGLG00000017262, ORGLA02G0260400, ORGLA10G0118500, ORGLA01G0305800, EPlOGLG00000020156, ORGLA06G0181200, EPlOGLG00000024546, ORGLA07G0116100, ORGLA03G0020400, EPlOGLG00000033869, ORGLA02G0248700, ORGLA10G0142100, ORGLA06G0099800, EPlOGLG00000016814, ORGLA05G0094400, ORGLA01G0347700, ORGLA04G0209900, EPlOGLG00000032170, EPlOGLG00000014349, ORGLA01G0274100, ORGLA05G0156500, ORGLA09G0075400,
ORGLA02G0273700, ORGLA09G0102900, EPlOGLG00000040971, ORGLA02G0226300, ORGLA03G0089500, ORGLA02G0066000, EPlOGLG00000019571, ORGLA08G0056700, EPlOGLG00000033606, EPlOGLG00000039624, ORGLA12G0131300, ORGLA04G0124900, ORGLA10G0128800, ORGLA04G0223300, EPlOGLG00000029679, ORGLA03G0047200, ORGLA03G0162300, ORGLA05G0208900, ORGLA06G0079600, ORGLA07G0180800, ORGLA02G0156400, ORGLA01G0036700, EPlOGLG00000019382, EPlOGLG00000010373, EPlOGLG00000015645,
ORGLA03G0063600, ORGLA08G0230600, ORGLA03G0236900, ORGLA10G0041700, ORGLA07G0163800, ORGLA03G0382900, ORGLA09G0154600, ORGLA09G0129500, ORGLA07G0170400, EPlOGLG00000010773, ORGLA10G0059800, ORGLA01G0071800, ORGLA07G0188900, ORGLA12G0040900, ORGLA09G0172300, EPlOGLG00000036005, ORGLA02G0316200, ORGLA02G0141300, ORGLA08G0197800, ORGLA04G0111800, EPlOGLG00000011612, EPlOGLG00000000809, ORGLA09G0167900, EPlOGLG00000024481, ORGLA12G0184300,
ORGLA12G0123000, ORGLA01G0194400, EPlOGLG00000025397, ORGLA02G0058400, ORGLA04G0280900, EPlOGLG00000026948, ORGLA04G0106500, ORGLA01G0069500, ORGLA05G0213100, EPlOGLG00000004610, EPlOGLG00000027521, ORGLA12G0079300, ORGLA01G0060200, EPlOGLG00000032285, ORGLA01G0025500, EPlOGLG00000025278, ORGLA03G0087200, EPlOGLG00000031582, ORGLA09G0028900, EPlOGLG00000032545, EPlOGLG00000029911, ORGLA11G0054300, ORGLA02G0088500, ORGLA03G0105200, ORGLA03G0228300,
ORGLA06G0019600, ORGLA02G0236700, EPlOGLG00000001086, ORGLA05G0030000, ORGLA06G0026000, ORGLA04G0030000, ORGLA12G0156800, ORGLA01G0390000, ORGLA03G0390700, EPlOGLG00000018310, ORGLA06G0027600, ORGLA11G0045100, ORGLA02G0334900, ORGLA01G0397100, ORGLA01G0142800, EPlOGLG00000012935, ORGLA10G0092300, ORGLA03G0199800, EPlOGLG00000032081, ORGLA02G0173400, ORGLA02G0336100, EPlOGLG00000021596, EPlOGLG00000020774, ORGLA08G0112100, ORGLA07G0143000,
EPlOGLG00000037069, ORGLA09G0089400, ORGLA11G0048000, ORGLA02G0219800, ORGLA08G0181700, EPlOGLG00000002526, EPlOGLG00000020791, ORGLA04G0231100, ORGLA07G0033200, ORGLA12G0094500, ORGLA02G0144800, EPlOGLG00000002789, ORGLA12G0204200, ORGLA01G0142700, EPlOGLG00000011478, EPlOGLG00000031393, ORGLA09G0058600, ORGLA05G0109400, ORGLA08G0167000, ORGLA05G0171100, ORGLA12G0159800, EPlOGLG00000032573, ORGLA10G0146600, ORGLA01G0287600, ORGLA03G0140000,
ORGLA03G0057700, EPlOGLG00000019062, ORGLA07G0171600, ORGLA08G0011000, ORGLA04G0181100, ORGLA08G0004700, EPlOGLG00000019379, ORGLA11G0146900, ORGLA03G0201800, ORGLA02G0160300, ORGLA06G0224400, ORGLA03G0046000, ORGLA06G0072100, ORGLA09G0016600, EPlOGLG00000001869, ORGLA05G0131200, EPlOGLG00000025465, ORGLA03G0152400, ORGLA01G0013200, ORGLA04G0138200, ORGLA03G0357300, ORGLA08G0224100, ORGLA07G0109800, ORGLA05G0037700, ORGLA09G0060700,
ORGLA05G0000200, ORGLA07G0208700, ORGLA05G0038100, EPlOGLG00000014729, EPlOGLG00000005718, ORGLA09G0112000, ORGLA07G0249300, ORGLA03G0325600, ORGLA05G0180900, ORGLA03G0111700, ORGLA02G0203900, ORGLA06G0033400, ORGLA07G0253700, ORGLA09G0091000, ORGLA01G0311800, ORGLA01G0363000, EPlOGLG00000035746, ORGLA03G0072100, ORGLA04G0092000, ORGLA12G0030800, ORGLA10G0053000, ORGLA04G0262200, ORGLA11G0052800, EPlOGLG00000037147, EPlOGLG00000040202,
ORGLA12G0051100, ORGLA02G0248800, ORGLA09G0106800, ORGLA02G0181800, ORGLA12G0050800, EPlOGLG00000025891, ORGLA05G0075500, EPlOGLG00000031617, ORGLA02G0021800, ORGLA12G0175400, ORGLA05G0123300, EPlOGLG00000033840, ORGLA02G0287900, ORGLA09G0176800, EPlOGLG00000020597, ORGLA02G0185500, ORGLA05G0053000, ORGLA02G0279800, ORGLA06G0148200, EPlOGLG00000039206, ORGLA03G0044500, ORGLA03G0163100, EPlOGLG00000032652, ORGLA07G0032600, ORGLA03G0328400,
EPlOGLG00000033885, ORGLA12G0144500, ORGLA01G0282400, ORGLA05G0240700, ORGLA07G0028600, EPlOGLG00000011818, EPlOGLG00000000392, ORGLA01G0402800, ORGLA01G0246700, ORGLA06G0230200, ORGLA04G0155600, ORGLA12G0167700, ORGLA08G0171300, ORGLA05G0040800, ORGLA01G0039200, ORGLA06G0011000, ORGLA12G0127800, ORGLA11G0051900, EPlOGLG00000003146, EPlOGLG00000007126, ORGLA05G0121500, ORGLA12G0006800, ORGLA03G0198600, ORGLA02G0341000, ORGLA07G0156200,
ORGLA09G0104400, EPlOGLG00000040028, ORGLA10G0037600, ORGLA03G0364700, ORGLA08G0176500, ORGLA07G0212000, ORGLA01G0068000, ORGLA08G0144300, ORGLA03G0117800, ORGLA06G0044500, EPlOGLG00000008176, ORGLA02G0305300, ORGLA08G0005100, ORGLA04G0257600, EPlOGLG00000018028, ORGLA01G0089000, ORGLA06G0023400, EPlOGLG00000012417, EPlOGLG00000014867, ORGLA11G0080500, EPlOGLG00000032240, ORGLA07G0168400, ORGLA06G0141900, EPlOGLG00000029925, ORGLA03G0076200,
EPlOGLG00000038142, ORGLA12G0201200, ORGLA08G0159300, EPlOGLG00000024526, ORGLA10G0057400, ORGLA08G0141300, ORGLA03G0334300, ORGLA01G0141800, EPlOGLG00000007603, ORGLA12G0008300, ORGLA12G0203400, ORGLA07G0247200, ORGLA01G0170800, ORGLA10G0072800, ORGLA05G0165100, ORGLA06G0157300, ORGLA08G0088000, ORGLA01G0076900, ORGLA03G0086600, ORGLA02G0072800, ORGLA04G0003300, ORGLA02G0118300, EPlOGLG00000017788, ORGLA10G0150200, ORGLA01G0115000,
EPlOGLG00000026708, ORGLA12G0057500, ORGLA04G0230000, ORGLA10G0025200, ORGLA01G0106800, ORGLA03G0324400, ORGLA10G0076600, ORGLA05G0173800, ORGLA02G0237000, ORGLA10G0007200, ORGLA08G0004400, EPlOGLG00000031409, ORGLA07G0113000, ORGLA08G0009900, ORGLA02G0094600, EPlOGLG00000011513, ORGLA03G0357700, ORGLA03G0116100, ORGLA06G0056000, ORGLA01G0123300, ORGLA02G0224800, ORGLA01G0053100, EPlOGLG00000016436, ORGLA06G0218900, ORGLA12G0062500,
ORGLA11G0046600, ORGLA12G0012500, ORGLA02G0209400, ORGLA05G0058900, EPlOGLG00000009176, ORGLA12G0057100, ORGLA02G0181000, ORGLA11G0148600, ORGLA12G0043300, ORGLA09G0004700, ORGLA11G0023700, ORGLA03G0111600, ORGLA10G0164900, ORGLA02G0178400, ORGLA12G0205600, ORGLA05G0184800, ORGLA03G0053600, ORGLA07G0016100, ORGLA03G0413100, EPlOGLG00000032224, ORGLA05G0116900, ORGLA06G0099600, ORGLA08G0178200, ORGLA06G0152100, ORGLA07G0251200,
ORGLA01G0241200, ORGLA08G0129900, ORGLA02G0271100, ORGLA07G0200600, ORGLA12G0085600, ORGLA01G0310000, ORGLA05G0047000, EPlOGLG00000002119, ORGLA07G0066400, EPlOGLG00000019115, ORGLA02G0212300, ORGLA02G0244100, EPlOGLG00000034788, ORGLA08G0017400, ORGLA11G0032600, ORGLA06G0202000, ORGLA03G0097000, ORGLA04G0167200, ORGLA10G0080000, ORGLA05G0232400, ORGLA05G0039800, ORGLA01G0392400, ORGLA01G0192900, ORGLA07G0049900, ORGLA12G0096400,
ORGLA02G0213500, ORGLA02G0228800, ORGLA07G0248300, ORGLA05G0031800, ORGLA07G0196800, ORGLA02G0346700, ORGLA03G0339300, ORGLA03G0408800, ORGLA03G0212000, ORGLA02G0237200, ORGLA02G0157600, ORGLA03G0360400, ORGLA03G0348800, ORGLA05G0218500, ORGLA11G0022200, ORGLA07G0086600, ORGLA01G0412300, EPlOGLG00000011417, EPlOGLG00000038663, ORGLA06G0187800, EPlOGLG00000005748, ORGLA11G0078500, ORGLA04G0176600, EPlOGLG00000016777, EPlOGLG00000034372,
ORGLA01G0171000, ORGLA06G0039900, ORGLA11G0032800, ORGLA01G0328700, ORGLA02G0327300, ORGLA02G0151000, ORGLA04G0091100, ORGLA02G0212000, EPlOGLG00000036123, ORGLA03G0272300, EPlOGLG00000013051, ORGLA05G0151000, ORGLA09G0010600, ORGLA12G0135100, ORGLA01G0075400, ORGLA07G0047500, ORGLA02G0027100, ORGLA08G0159900, ORGLA07G0171400, EPlOGLG00000027752, ORGLA11G0028800, ORGLA12G0004300, EPlOGLG00000032338, ORGLA07G0180200, ORGLA07G0098100,
ORGLA03G0352000, ORGLA02G0120900, ORGLA02G0221300, EPlOGLG00000001180, EPlOGLG00000033377, ORGLA02G0183300, ORGLA07G0021800, EPlOGLG00000008990, ORGLA06G0284900, EPlOGLG00000016316, ORGLA02G0210700, ORGLA06G0105500, ORGLA04G0106000, EPlOGLG00000015871, EPlOGLG00000038156, ORGLA05G0235000, EPlOGLG00000008063, ORGLA09G0173800, EPlOGLG00000001595, ORGLA08G0191300, ORGLA07G0159900, ORGLA06G0205200, ORGLA11G0038900, ORGLA04G0243900, EPlOGLG00000038653,
ORGLA08G0058300, ORGLA03G0277700, EPlOGLG00000015926, ORGLA06G0102400, ORGLA05G0209300, ORGLA11G0198700, ORGLA08G0130500, EPlOGLG00000001992, ORGLA09G0054700, EPlOGLG00000038659, ORGLA09G0028000, EPlOGLG00000005102, ORGLA01G0087900, EPlOGLG00000004461, EPlOGLG00000039284, EPlOGLG00000031135, ORGLA02G0140400, ORGLA06G0150600, EPlOGLG00000012323, ORGLA03G0012100, EPlOGLG00000011124, ORGLA03G0304700, ORGLA04G0103100, ORGLA02G0114200, ORGLA05G0161900,
ORGLA09G0136100, ORGLA07G0203000, ORGLA09G0088400, ORGLA02G0291200, ORGLA12G0082700, ORGLA06G0066300, ORGLA11G0128800, ORGLA10G0091800, EPlOGLG00000036144, EPlOGLG00000001973, ORGLA07G0137500, EPlOGLG00000040816, EPlOGLG00000014044, ORGLA04G0171000, ORGLA03G0131500, ORGLA10G0165300, EPlOGLG00000020027, ORGLA08G0070500, ORGLA10G0127000, ORGLA03G0296100, EPlOGLG00000028090, ORGLA10G0078900, EPlOGLG00000022609, ORGLA12G0140100, EPlOGLG00000023552,
ORGLA06G0109300, ORGLA03G0258600, ORGLA02G0215100, ORGLA01G0135500, EPlOGLG00000007880, ORGLA03G0165300, EPlOGLG00000035879, ORGLA12G0031900, ORGLA07G0104300, ORGLA01G0259300, ORGLA12G0175100, ORGLA01G0352200, EPlOGLG00000024318, ORGLA03G0389300, ORGLA02G0121900, ORGLA04G0007200, ORGLA06G0000300, ORGLA03G0031200, ORGLA04G0034100, EPlOGLG00000004681, EPlOGLG00000033172, ORGLA04G0076500, ORGLA08G0129700, ORGLA05G0125500, EPlOGLG00000032225,
ORGLA08G0037800, ORGLA01G0018200, ORGLA01G0209200, EPlOGLG00000040691, ORGLA07G0038200, ORGLA08G0188600, EPlOGLG00000039448, EPlOGLG00000020146, ORGLA11G0148700, ORGLA01G0334000, ORGLA11G0010400, ORGLA09G0051800, ORGLA04G0206000, ORGLA03G0412800, ORGLA03G0047500, ORGLA02G0353400, ORGLA05G0129600, ORGLA05G0230400, ORGLA02G0150500, ORGLA09G0060500, EPlOGLG00000038198, ORGLA03G0165800, ORGLA04G0223700, ORGLA01G0358500, ORGLA06G0245700,
ORGLA03G0095200, ORGLA12G0059300, ORGLA05G0150700, ORGLA03G0209500, ORGLA11G0203600, ORGLA02G0011000, ORGLA04G0179200, ORGLA08G0024800, EPlOGLG00000037647, ORGLA09G0078000, ORGLA06G0056300, ORGLA09G0023000, ORGLA10G0097900, EPlOGLG00000004257, ORGLA05G0045300, ORGLA03G0151600, ORGLA06G0240900, ORGLA02G0262100, EPlOGLG00000021118, ORGLA03G0356300, ORGLA01G0070400, ORGLA11G0117000, EPlOGLG00000015690, ORGLA07G0028400, ORGLA06G0153400,
ORGLA02G0319800, ORGLA01G0089600, ORGLA11G0197400, ORGLA02G0337100, ORGLA03G0335200, ORGLA06G0118000, ORGLA02G0209300, ORGLA03G0147200, ORGLA11G0200100, EPlOGLG00000024544, ORGLA04G0185900, ORGLA03G0369100, ORGLA07G0027200, ORGLA07G0192400, ORGLA01G0214600, EPlOGLG00000034611, ORGLA03G0027300, EPlOGLG00000002896, ORGLA04G0149300, ORGLA05G0126800, ORGLA10G0012000, ORGLA11G0008100, ORGLA05G0184600, EPlOGLG00000005420, EPlOGLG00000010150,
ORGLA01G0096900, ORGLA06G0208700, EPlOGLG00000001823, EPlOGLG00000031848, ORGLA02G0112700, EPlOGLG00000031662, ORGLA06G0208000, ORGLA12G0163000, EPlOGLG00000039490, ORGLA05G0075400, ORGLA09G0028300, ORGLA03G0187200, ORGLA06G0034400, ORGLA08G0188700, ORGLA01G0087500, ORGLA11G0061500, ORGLA02G0202600, EPlOGLG00000017847, ORGLA07G0177000, EPlOGLG00000010762, ORGLA12G0021000, ORGLA02G0032800, EPlOGLG00000003693, ORGLA04G0132000, ORGLA07G0036700,
EPlOGLG00000009504, ORGLA02G0337700, ORGLA03G0069100, EPlOGLG00000011247, ORGLA01G0176400, ORGLA02G0319100, EPlOGLG00000000772, EPlOGLG00000031487, ORGLA05G0157700, ORGLA07G0073400, ORGLA08G0032900, ORGLA03G0275700, ORGLA02G0232700, ORGLA06G0299000, ORGLA08G0155500, ORGLA04G0134800, EPlOGLG00000020503, ORGLA05G0239600, ORGLA04G0179000, ORGLA06G0204800, ORGLA12G0031400, ORGLA08G0051200, ORGLA12G0170500, ORGLA04G0091500, EPlOGLG00000030495,
ORGLA02G0232600, ORGLA11G0078300, ORGLA08G0189700, ORGLA12G0077400, ORGLA04G0073200, ORGLA07G0084500, EPlOGLG00000041071, ORGLA08G0217400, ORGLA07G0019700, ORGLA03G0311700, ORGLA11G0048300, ORGLA01G0118100, ORGLA10G0100500, ORGLA10G0015900, ORGLA02G0037700, ORGLA01G0078600, EPlOGLG00000005584, ORGLA01G0316500, ORGLA07G0055700, ORGLA06G0044100, ORGLA07G0075600, ORGLA04G0154500, EPlOGLG00000020071, ORGLA12G0027300, ORGLA11G0157300,
ORGLA11G0177800, ORGLA09G0007400, ORGLA01G0077900, ORGLA05G0239100, ORGLA10G0096700, ORGLA02G0269900, ORGLA01G0364200, ORGLA12G0016300, EPlOGLG00000000979, EPlOGLG00000002300, ORGLA04G0140200, ORGLA01G0405000, ORGLA03G0374300, ORGLA02G0013500, EPlOGLG00000014705, ORGLA01G0253300, EPlOGLG00000025430, ORGLA07G0070900, ORGLA07G0210300, ORGLA01G0388300, ORGLA03G0346500, ORGLA05G0200200, ORGLA09G0165700, ORGLA03G0065200, ORGLA04G0174800,
ORGLA10G0137100, ORGLA03G0250200, EPlOGLG00000012784, ORGLA06G0023100, ORGLA09G0165200, EPlOGLG00000034018, ORGLA07G0049400, EPlOGLG00000036148, ORGLA12G0041800, ORGLA05G0147900, ORGLA02G0300900, ORGLA04G0049500, ORGLA02G0192700, EPlOGLG00000032612, ORGLA03G0368400, ORGLA03G0189300, ORGLA09G0035200, ORGLA07G0124900, ORGLA02G0046700, ORGLA03G0266000, ORGLA06G0070900, ORGLA01G0241900, ORGLA08G0227500, ORGLA02G0262300, ORGLA01G0114600,
ORGLA05G0169700, ORGLA12G0195900, ORGLA10G0037300, ORGLA07G0224000, EPlOGLG00000034094, ORGLA01G0036900, ORGLA05G0140400, ORGLA01G0053200, ORGLA08G0138700, ORGLA03G0248200, ORGLA09G0148100, ORGLA03G0010800, ORGLA02G0004000, EPlOGLG00000002001, ORGLA03G0065000, ORGLA02G0291100, EPlOGLG00000041004, EPlOGLG00000031689, ORGLA09G0028600, EPlOGLG00000040957, ORGLA06G0226200, ORGLA11G0080900, ORGLA04G0270500, EPlOGLG00000018793, EPlOGLG00000021314,
ORGLA01G0371500, EPlOGLG00000037621, ORGLA03G0230100, ORGLA02G0271400, EPlOGLG00000030620, ORGLA08G0025700, ORGLA11G0132500, ORGLA05G0166500, ORGLA11G0142300, ORGLA04G0006600, ORGLA03G0275900, EPlOGLG00000027372, ORGLA03G0376800, EPlOGLG00000001787, EPlOGLG00000004153, EPlOGLG00000001357, ORGLA03G0115600, ORGLA09G0068000, ORGLA03G0351200, ORGLA12G0200400, EPlOGLG00000036474, ORGLA08G0091500, ORGLA01G0123500, ORGLA03G0328100, ORGLA03G0017800,
EPlOGLG00000029539, ORGLA02G0054700, EPlOGLG00000014254, EPlOGLG00000031704, ORGLA05G0163100, ORGLA05G0050300, ORGLA06G0001200, ORGLA07G0253900, ORGLA12G0196700, ORGLA02G0292500, ORGLA09G0018900, EPlOGLG00000021336, ORGLA01G0412600, EPlOGLG00000039389, EPlOGLG00000024576, EPlOGLG00000002278, EPlOGLG00000000824, EPlOGLG00000027375, EPlOGLG00000034599, ORGLA02G0200700, ORGLA02G0210200, ORGLA01G0043500, ORGLA02G0354200, ORGLA01G0041100, ORGLA10G0011900,
ORGLA01G0379400, ORGLA06G0090800, ORGLA10G0062800, ORGLA03G0018600, ORGLA05G0202100, ORGLA09G0052800, ORGLA07G0236600, ORGLA10G0113300, ORGLA06G0080600, ORGLA05G0185800, ORGLA12G0042200, ORGLA08G0016100, EPlOGLG00000038654, EPlOGLG00000031405, ORGLA09G0141400, ORGLA07G0184300, ORGLA02G0003200, ORGLA07G0227500, EPlOGLG00000008609, ORGLA05G0200300, ORGLA07G0255700, ORGLA04G0038500, ORGLA07G0236000, EPlOGLG00000034068, ORGLA07G0053200,
ORGLA05G0029100, ORGLA02G0138700, ORGLA06G0233600, ORGLA11G0034700, ORGLA08G0071600, EPlOGLG00000028905, ORGLA01G0352600, EPlOGLG00000036153, ORGLA02G0248100, EPlOGLG00000023830, ORGLA06G0117800, ORGLA02G0257600, ORGLA01G0097200, ORGLA04G0098700, ORGLA01G0209000, ORGLA07G0040700, ORGLA03G0308800, ORGLA05G0123700, EPlOGLG00000020327, ORGLA02G0108600, ORGLA02G0049600, ORGLA02G0355600, ORGLA09G0177800, ORGLA03G0049800, ORGLA04G0134100,
EPlOGLG00000020162, ORGLA04G0223500, ORGLA10G0048500, ORGLA01G0240900, ORGLA05G0071800, ORGLA12G0143400, ORGLA01G0255100, EPlOGLG00000032060, EPlOGLG00000013715, ORGLA06G0058200, ORGLA01G0356800, ORGLA08G0143900, ORGLA05G0177700, ORGLA04G0258600, EPlOGLG00000040067, EPlOGLG00000026969, ORGLA04G0246200, ORGLA09G0153700, ORGLA06G0162200, ORGLA08G0229100, ORGLA05G0161500, ORGLA01G0158800, ORGLA03G0115400, ORGLA10G0022100, ORGLA11G0220900,
ORGLA07G0199300, ORGLA04G0072600, EPlOGLG00000007244, ORGLA04G0040700, ORGLA06G0099000, EPlOGLG00000008036, EPlOGLG00000017773, ORGLA06G0124200, EPlOGLG00000002313, ORGLA06G0300800, EPlOGLG00000037593, ORGLA05G0032100, ORGLA06G0229500, ORGLA05G0115200, ORGLA04G0083400, ORGLA12G0048500, ORGLA02G0236400, ORGLA01G0244600, ORGLA07G0224900, EPlOGLG00000028137, EPlOGLG00000023972, ORGLA03G0142200, ORGLA03G0417400, ORGLA07G0038000, ORGLA05G0194800,
ORGLA06G0159100, ORGLA07G0109900, ORGLA05G0093500, EPlOGLG00000030195, ORGLA11G0159000, ORGLA01G0017500, EPlOGLG00000015662, ORGLA11G0045500, ORGLA06G0103600, ORGLA11G0005100, ORGLA01G0394100, EPlOGLG00000029876, ORGLA02G0167000, ORGLA04G0155500, EPlOGLG00000033844, ORGLA04G0037700, EPlOGLG00000034234, EPlOGLG00000034550, EPlOGLG00000031484, ORGLA02G0069000, ORGLA08G0218300, EPlOGLG00000011208, ORGLA05G0021200, EPlOGLG00000015789, EPlOGLG00000023996,
ORGLA10G0144800, ORGLA06G0034100, EPlOGLG00000035484, ORGLA02G0058000, EPlOGLG00000039327, ORGLA07G0132100, ORGLA03G0390100, EPlOGLG00000040403, ORGLA03G0128200, ORGLA02G0062600, ORGLA06G0090000, EPlOGLG00000014745, EPlOGLG00000039958, ORGLA04G0235200, ORGLA01G0021800, ORGLA01G0323000, EPlOGLG00000019965, ORGLA02G0102000, ORGLA09G0157300, EPlOGLG00000033355, ORGLA01G0249800, ORGLA08G0212600, ORGLA06G0143100, ORGLA07G0267000, ORGLA02G0170800,
ORGLA03G0038000, ORGLA06G0289000, ORGLA01G0313800, EPlOGLG00000031753, ORGLA01G0016000, EPlOGLG00000017937, ORGLA07G0191900, ORGLA02G0005300, ORGLA05G0020200, ORGLA08G0064500, ORGLA05G0033800, ORGLA03G0152800, EPlOGLG00000024954, ORGLA08G0221500, EPlOGLG00000024619, EPlOGLG00000017703, ORGLA07G0157300, EPlOGLG00000031557, ORGLA07G0234000, ORGLA11G0030300, ORGLA04G0199000, ORGLA12G0043000, ORGLA06G0178500, ORGLA04G0254000, ORGLA04G0069800,
ORGLA03G0259400, EPlOGLG00000014045, ORGLA09G0119200, ORGLA03G0341900, ORGLA11G0073500, ORGLA05G0032300, ORGLA02G0292700, ORGLA09G0066400, ORGLA11G0032700, EPlOGLG00000033198, ORGLA01G0064500, ORGLA03G0077200, ORGLA08G0088500, ORGLA06G0228700, ORGLA02G0162200, ORGLA02G0323800, ORGLA02G0321500, ORGLA05G0220700, EPlOGLG00000002078, EPlOGLG00000031564, ORGLA07G0144500, EPlOGLG00000016754, ORGLA02G0032300, ORGLA06G0181400, ORGLA01G0010700,
EPlOGLG00000016214, ORGLA12G0158800, ORGLA01G0185900, ORGLA05G0028600, EPlOGLG00000004468, EPlOGLG00000018849, ORGLA09G0035100, ORGLA12G0096200, ORGLA02G0097400, ORGLA01G0231700, ORGLA03G0201500, ORGLA05G0133500, EPlOGLG00000033094, ORGLA05G0146800, EPlOGLG00000019791, EPlOGLG00000029617, ORGLA05G0109800, ORGLA05G0009900, ORGLA08G0004200, ORGLA03G0022800, EPlOGLG00000032627, ORGLA12G0138200, EPlOGLG00000018615, ORGLA08G0182000, EPlOGLG00000032169,
EPlOGLG00000018963, ORGLA03G0293900, EPlOGLG00000033481, ORGLA05G0000300, ORGLA08G0224300, ORGLA03G0091400, ORGLA01G0078200, ORGLA12G0183100, ORGLA05G0004500, ORGLA03G0274100, EPlOGLG00000012194, ORGLA09G0120400, EPlOGLG00000020233, EPlOGLG00000024418, ORGLA05G0132700, ORGLA01G0376900, ORGLA03G0207900, EPlOGLG00000023045, EPlOGLG00000009442, ORGLA03G0225700, ORGLA01G0376600, EPlOGLG00000030834, ORGLA11G0129500, ORGLA07G0162000, ORGLA04G0209600,
EPlOGLG00000003082, EPlOGLG00000024440, ORGLA03G0055400, EPlOGLG00000026013, EPlOGLG00000005068, ORGLA06G0049600, EPlOGLG00000041003, ORGLA02G0113800, ORGLA11G0051500, ORGLA02G0103100, ORGLA01G0402900, EPlOGLG00000018444, ORGLA07G0008500, EPlOGLG00000018835, EPlOGLG00000001851, ORGLA11G0106900, ORGLA08G0093600, ORGLA05G0118300, ORGLA06G0001300, ORGLA06G0135800, ORGLA07G0103500, ORGLA09G0155700, ORGLA03G0131300, ORGLA12G0015200, EPlOGLG00000029701,
ORGLA02G0270800, EPlOGLG00000017123, ORGLA03G0247200, ORGLA07G0240800, ORGLA04G0042700, EPlOGLG00000011398, ORGLA01G0328400, ORGLA10G0061400, ORGLA01G0291400, ORGLA01G0144700, ORGLA02G0111300, EPlOGLG00000008901, EPlOGLG00000034134, ORGLA04G0216300, EPlOGLG00000026440, ORGLA02G0171700, EPlOGLG00000007325, EPlOGLG00000007835, ORGLA10G0067000, EPlOGLG00000025475, ORGLA09G0067400, EPlOGLG00000025248, ORGLA11G0071700, ORGLA07G0162100, ORGLA07G0203100,
ORGLA02G0306300, ORGLA07G0266600, ORGLA12G0090600, ORGLA01G0320700, ORGLA01G0082100, EPlOGLG00000021599, ORGLA09G0052900, ORGLA01G0100500, ORGLA12G0146800, ORGLA04G0111700, ORGLA11G0104900, ORGLA05G0107600, EPlOGLG00000021284, ORGLA03G0369000, EPlOGLG00000002964, ORGLA03G0025800, EPlOGLG00000025386, ORGLA12G0133200, ORGLA10G0101900, ORGLA01G0262700, ORGLA03G0331700, ORGLA01G0037600, EPlOGLG00000003108, ORGLA04G0240500, ORGLA04G0253900,
ORGLA12G0204800, ORGLA01G0093100, ORGLA03G0178700, EPlOGLG00000034873, EPlOGLG00000003807, ORGLA01G0202600, EPlOGLG00000030518, ORGLA10G0146100, ORGLA04G0180000, ORGLA01G0315000, ORGLA05G0007000, EPlOGLG00000025882, ORGLA01G0083600, ORGLA06G0058800, ORGLA11G0100800, ORGLA02G0288300, EPlOGLG00000034326, ORGLA03G0365700, ORGLA08G0039500, ORGLA06G0264700, ORGLA02G0309100, EPlOGLG00000029423, ORGLA01G0177900, ORGLA02G0258100, ORGLA03G0327800,
ORGLA02G0248400, EPlOGLG00000031104, ORGLA10G0090100, ORGLA12G0049800, ORGLA12G0146000, ORGLA02G0332500, ORGLA12G0079100, ORGLA06G0038900, EPlOGLG00000029926, EPlOGLG00000032180, ORGLA06G0124500, ORGLA04G0161200, ORGLA09G0030400, ORGLA02G0009300, EPlOGLG00000024565, ORGLA01G0310700, ORGLA07G0118800, ORGLA12G0135500, EPlOGLG00000025178, ORGLA08G0215200, ORGLA11G0116300, EPlOGLG00000038175, ORGLA02G0029900, ORGLA06G0297600, EPlOGLG00000035988,
ORGLA06G0045300, ORGLA09G0123800, EPlOGLG00000008519, ORGLA06G0058700, ORGLA08G0176900, ORGLA08G0098400, ORGLA12G0041700, ORGLA01G0059700, ORGLA05G0215000, EPlOGLG00000030194, ORGLA04G0239200, ORGLA03G0352500, ORGLA01G0117000, EPlOGLG00000034587, ORGLA12G0034800, ORGLA01G0020200, ORGLA02G0136900, ORGLA06G0169000, EPlOGLG00000002111, ORGLA01G0054100, ORGLA05G0208300, ORGLA09G0100900, ORGLA08G0109800, ORGLA02G0359900, ORGLA01G0298900,
ORGLA10G0070900, ORGLA03G0325200, ORGLA01G0193800, ORGLA02G0166400, ORGLA01G0366800, ORGLA03G0162200, ORGLA03G0356700, ORGLA04G0063700, EPlOGLG00000035313, EPlOGLG00000025994, ORGLA01G0207300, ORGLA06G0075500, EPlOGLG00000029800, ORGLA03G0318800, EPlOGLG00000010509, ORGLA02G0255300, ORGLA11G0008900, ORGLA04G0266000, ORGLA01G0329100, ORGLA08G0179600, ORGLA08G0030000, ORGLA04G0259200, ORGLA03G0029800, ORGLA09G0033700, EPlOGLG00000004275,
ORGLA07G0051900, ORGLA11G0069300, ORGLA03G0278000, ORGLA07G0155800, ORGLA09G0067500, ORGLA01G0203700, ORGLA11G0221200, EPlOGLG00000029786, ORGLA07G0040200, ORGLA06G0079900, ORGLA03G0344900, ORGLA01G0036100, ORGLA04G0246900, ORGLA07G0045600, ORGLA04G0080000, ORGLA07G0189900, ORGLA03G0015900, ORGLA07G0115700, ORGLA08G0157000, ORGLA01G0327600, ORGLA04G0004100, EPlOGLG00000020413, ORGLA10G0138800, EPlOGLG00000038030, ORGLA06G0161800,
ORGLA03G0409100, ORGLA02G0309900, ORGLA05G0176600, ORGLA07G0205800, ORGLA12G0174200, ORGLA07G0173700, EPlOGLG00000038171, ORGLA09G0162000, ORGLA06G0165500, ORGLA07G0177400, ORGLA01G0258500, ORGLA07G0180400, ORGLA03G0410900, ORGLA06G0297800, ORGLA06G0236000, ORGLA09G0174000, EPlOGLG00000019742, ORGLA03G0140900, EPlOGLG00000033151, ORGLA08G0034800, ORGLA07G0079700, ORGLA05G0125000, EPlOGLG00000018807, ORGLA01G0234100, EPlOGLG00000040836,
ORGLA06G0071100, ORGLA05G0164400, ORGLA06G0190000, ORGLA06G0109100, ORGLA06G0110100, ORGLA01G0227100, ORGLA03G0086000, ORGLA02G0214200, ORGLA04G0215000, EPlOGLG00000019374, ORGLA02G0358900, ORGLA01G0111800, EPlOGLG00000021570, EPlOGLG00000014355, EPlOGLG00000031572, ORGLA02G0112000, ORGLA03G0401500, EPlOGLG00000032444, ORGLA05G0106200, ORGLA04G0252200, EPlOGLG00000025348, EPlOGLG00000025435, ORGLA12G0063300, ORGLA12G0025200, ORGLA06G0097800,
ORGLA01G0302800, ORGLA09G0046800, ORGLA04G0161000, EPlOGLG00000037570, ORGLA10G0074800, ORGLA10G0050000, ORGLA06G0057500, ORGLA07G0111400, ORGLA06G0146300, EPlOGLG00000037005, ORGLA04G0151600, EPlOGLG00000035856, EPlOGLG00000040007, EPlOGLG00000023140, ORGLA05G0158600, ORGLA12G0206700, EPlOGLG00000033901, EPlOGLG00000033117, ORGLA06G0022300, ORGLA08G0014300, ORGLA05G0178100, ORGLA07G0047300, ORGLA04G0273300, ORGLA10G0144400, ORGLA09G0072800,
EPlOGLG00000019497, ORGLA07G0116300, ORGLA11G0105600, ORGLA07G0174500, ORGLA03G0080800, EPlOGLG00000037177, EPlOGLG00000015030, ORGLA06G0145900, ORGLA01G0377400, ORGLA08G0065900, ORGLA02G0297300, ORGLA02G0333800, ORGLA01G0079300, ORGLA07G0169200, EPlOGLG00000018775, ORGLA03G0160600, ORGLA01G0150500, ORGLA04G0158000, EPlOGLG00000010824, ORGLA05G0204400, ORGLA01G0040200, ORGLA02G0218200, ORGLA03G0048000, ORGLA02G0113900, EPlOGLG00000028607,
ORGLA12G0142700, EPlOGLG00000008109, ORGLA04G0085900, ORGLA12G0138000, ORGLA04G0148700, EPlOGLG00000001172, ORGLA06G0088900, ORGLA01G0070500, ORGLA07G0037600, EPlOGLG00000027063, ORGLA01G0160400, ORGLA09G0161000, ORGLA12G0202100, ORGLA10G0132300, EPlOGLG00000033877, ORGLA03G0268400, ORGLA04G0229400, EPlOGLG00000033982, ORGLA02G0345100, ORGLA02G0217800, ORGLA07G0149000, ORGLA01G0011400, EPlOGLG00000010604, ORGLA07G0057400, ORGLA07G0033800,
ORGLA12G0064800, ORGLA12G0058800, EPlOGLG00000019699, ORGLA02G0283500, ORGLA02G0167700, ORGLA02G0001800, EPlOGLG00000024705, ORGLA09G0014800, ORGLA02G0299900, ORGLA03G0208600, ORGLA01G0303300, ORGLA01G0217800, EPlOGLG00000039084, ORGLA02G0070600, ORGLA02G0008900, ORGLA03G0404400, ORGLA02G0168900, EPlOGLG00000000833, ORGLA05G0031900, EPlOGLG00000004256, ORGLA11G0102300, ORGLA06G0186800, ORGLA04G0107900, ORGLA06G0028100, ORGLA07G0050000,
ORGLA08G0160500, ORGLA01G0253600, ORGLA02G0309200, EPlOGLG00000020955, ORGLA02G0135100, ORGLA04G0248500, ORGLA01G0311100, EPlOGLG00000025707, ORGLA07G0031300, EPlOGLG00000003173, ORGLA06G0090300, ORGLA04G0240000, ORGLA04G0136200, ORGLA02G0027800, ORGLA08G0072900, ORGLA09G0090000, ORGLA03G0339600, ORGLA04G0281800, ORGLA02G0336300, ORGLA03G0232700, ORGLA08G0074200, ORGLA03G0181700, ORGLA08G0006200, ORGLA09G0107500, ORGLA03G0010700,
ORGLA03G0336400, EPlOGLG00000020254, ORGLA06G0042400, ORGLA05G0127300, ORGLA07G0011400, ORGLA03G0354500, ORGLA03G0264100, ORGLA02G0072000, ORGLA01G0313200, ORGLA05G0088900, ORGLA01G0326800, ORGLA09G0064000, ORGLA06G0017800, ORGLA04G0261500, ORGLA02G0330100, ORGLA02G0258200, ORGLA03G0248000, ORGLA08G0071800, ORGLA02G0254100, ORGLA03G0308100, ORGLA03G0393400, ORGLA02G0155000, EPlOGLG00000020124, EPlOGLG00000016071, ORGLA11G0149000
